Pathway: Glycerolipid metabolism - Naasia aerilata
KEGG pathway naei00561
Organism: Naasia aerilata (Prokaryotes > Bacteria > Actinomycetota > Naasia)
Derived from the reference map by orthology, which does not show that the pathway is active here.
Only part of this genome's gene assignments is listed here.
Class: Metabolism > Lipid metabolism

## Reactions
* sn-Glycerol 3-phosphate => Glycerol. sn-Glycerol 3-phosphate + H2O <=> Glycerol + Orthophosphate (R00841, EC 3.1.3.21). Catalysed by glycerol-1-phosphatase: GCM126_34400.
* Glycerol => sn-Glycerol 3-phosphate. ATP + Glycerol <=> ADP + sn-Glycerol 3-phosphate (R00847, EC 2.7.1.30). Catalysed by glycerol kinase: glpK (GCM126_32270).
* Glycerone => Glycerone phosphate. Phosphoenolpyruvate + Glycerone <=> Pyruvate + Glycerone phosphate (R01012, EC 2.7.1.121). Catalysed by phosphoenolpyruvate---glycerone phosphotransferase subunit DhaK: dhaK (GCM126_32250); phosphoenolpyruvate---glycerone phosphotransferase subunit DhaM: dhaM (GCM126_32230).
* D-Glyceraldehyde <=> D-Glycerate. D-Glyceraldehyde + NAD+ + H2O <=> D-Glycerate + NADH + H+ (R01752, EC 1.2.1.3). Catalysed by aldehyde dehydrogenase (NAD+): GCM126_35920.
